Naphthalene degradation - Lactococcus taiwanensis
KEGG pathway lti00626
Organism: Lactococcus taiwanensis (Prokaryotes > Bacteria > Bacilli > Lactococcus)
Genes are placed on KEGG's reference pathway by orthology. The organism may not use every step.
Class: Metabolism > Xenobiotics biodegradation and metabolism

## Reactions
* 1-Hydroxymethylnaphthalene => 1-Naphthaldehyde. 1-Hydroxymethylnaphthalene + NAD+ <=> 1-Naphthaldehyde + NADH + H+ (R06917, EC 1.1.1.1). Catalysed by acetaldehyde dehydrogenase / alcohol dehydrogenase: adhE (JW886_00490); alcohol dehydrogenase, propanol-preferring: adhP (JW886_08490).
* (2-Naphthyl)methanol => 2-Naphthaldehyde. (2-Naphthyl)methanol + NAD+ <=> 2-Naphthaldehyde + NADH + H+ (R06927, EC 1.1.1.1). Catalysed by acetaldehyde dehydrogenase / alcohol dehydrogenase: adhE; alcohol dehydrogenase, propanol-preferring: adhP.
